L-methionine biosynthesis via salvage pathway in Pullulanibacillus pueri

Class: Amino-acid biosynthesis. Proteins placed by automatic annotation (unreviewed entries).

Sub-pathway: S-methyl-5-thio-alpha-D-ribose 1-phosphate from S-methyl-5'-thioadenosine (hydrolase route)
Step 1 of 2: adenosylhomocysteine nucleosidase (EC 3.2.2.9); methylthioadenosine nucleosidase (EC 3.2.2.16). Genes: mtnN (GCM10007096_42690, A0A8J2ZZT4)
  S-methyl-5'-thioadenosine + H2O = 5-(methylsulfanyl)-D-ribose + adenine [RHEA:13617]
  5'-deoxyadenosine + H2O = 5-deoxy-D-ribose + adenine [RHEA:29859]
  S-adenosyl-L-homocysteine + H2O = S-(5-deoxy-D-ribos-5-yl)-L-homocysteine + adenine [RHEA:17805]
